Organism: Oropetium thomaeum
Source: MapMan bin assignment (PLAZA 5.0)

Genes assigned to this bin (1):
- Ot_Chr2_g16210

MapMan bin: DNA damage response > DNA repair polymerase activities > DNA polymerase (REV1)
Identifier: 14.2.5
Parent bin: DNA damage response > DNA repair polymerase activities
